Organism: Miscanthus sinensis
Source: MapMan bin assignment (PLAZA 5.0)

Genes assigned to this bin (4):
Misin04G390300, Misin17G045800, Misin16G036200, Misin03G350500

MapMan bin: Lipid metabolism > lipid droplet-associated activities > associated factor (LDAP)
Identifier: 5.9.5
Parent bin: Lipid metabolism > lipid droplet-associated activities
